# Peroxisome - Psychrosphaera ytuae
KEGG pathway psym04146
Organism: Psychrosphaera ytuae (Prokaryotes > Bacteria > other Gammaproteobacteria > Psychrosphaera)
Genes are placed on KEGG's reference pathway by orthology. The organism may not use every step.
Class: Cellular Processes > Transport and catabolism

Genes
  fadD (J1N51_05035): long-chain-fatty-acid--CoA ligase FadD [K01897; EC 6.2.1.3]
  J1N51_13640: AMP-binding protein [K01897; EC 6.2.1.3]
  nudC (J1N51_10375): NAD(+) diphosphatase [K03426; EC 3.6.1.22]
  J1N51_00970: NADP-dependent isocitrate dehydrogenase [K00031; EC 1.1.1.42]
  J1N51_14675: hydroxymethylglutaryl-CoA lyase [K01640; EC 4.1.3.4]
  J1N51_04005: superoxide dismutase [Fe] [K04564; EC 1.15.1.1]
